A KEGG organism pathway
Organism: Cebus imitator (Panamanian white-faced capuchin) (Eukaryotes > Animals > Mammals > Primates)
The steps and any description are KEGG's general ones. This genome's genes are matched to them by orthology.

[Interactions and regulation (reference wiring, genes placed by orthology)]
  BRAF activates MAP2K2/108282680 [MAP2K1] by phosphorylation.
  MAP2K2/108282680 [MAP2K1] activates MAPK1/MAPK3 by phosphorylation.
  MAPK1/MAPK3 induces expression of CCND1 and CDK4/108304334 [CDK4]/108313247 [CDK4].
  EGF group (EGF, FGF1, FGF2, FGF3, FGF4, FGF22, FGF16, FGF5, FGF8, FGF10, FGF20, FGF7, FGF6, FGF18, FGF9, FGF17, FGF19, FGF21, FGF23, PDGFA, PDGFB, PDGFC, PDGFD, IGF1, HGF) activates EGFR group (EGFR, FGFR1, PDGFRA, IGF1R, PDGFRB, MET).
  EGFR group activates HRAS group (HRAS, KRAS, NRAS, 108289201 [NRAS]).
  HRAS group activates BRAF/RAF1/ARAF and PIK3CD group (PIK3CD, PIK3CA, PIK3CB, PIK3R2, PIK3R1, PIK3R3).
  PIK3CD group activates AKT2/AKT1/AKT3 via Phosphatidylinositol-3,4,5-trisphosphate.
  AKT2/AKT1/AKT3 inhibits BAD.
  BRAF/RAF1/ARAF activates MAP2K2/108282680 [MAP2K1] by phosphorylation.
  PTEN has lost its interaction with Phosphatidylinositol-3,4,5-trisphosphate.
  CDKN2A has lost its interaction with MDM2.
  MDM2 inhibits TP53.
  TP53 induces expression of CDKN1A.
  CDKN1A inhibits the complex of CDK4 group (CDK4, CDK6, 108304334 [CDK4], 108313247 [CDK4]) + CCND1.
  The complex of CDK4 group + CCND1 phosphorylates RB1.
  NRAS/108289201 [NRAS] activates BRAF/RAF1/ARAF and PIK3CD group.
  CDKN2A has lost its interaction with the complex of CDK4 group + CCND1.
  TP53 has lost its interaction with CDKN1A, GADD45B/GADD45G/GADD45A, BAX/108287107 [BAX], BAK1, DDB2 and POLK.
  E2F1/E2F2/E2F3 dissociates from RB1.

[Genes]
  PIK3CD (108286022): phosphatidylinositol 4,5-bisphosphate 3-kinase catalytic subunit delta isoform isoform X1 [K00922; EC 2.7.1.153]
  PIK3CA (108287732): phosphatidylinositol 4,5-bisphosphate 3-kinase catalytic subunit alpha isoform [K00922; EC 2.7.1.153]
  PIK3CB (108300786): phosphatidylinositol 4,5-bisphosphate 3-kinase catalytic subunit beta isoform isoform X1 [K00922; EC 2.7.1.153]
  PTEN (108309821): phosphatidylinositol 3,4,5-trisphosphate 3-phosphatase and dual-specificity protein phosphatase PTEN isoform X2 [K01110; EC 3.1.3.16, 3.1.3.48, 3.1.3.67]
  108304334: LOW QUALITY PROTEIN: cyclin-dependent kinase 4-like [K02089; EC 2.7.11.22]
  CDK4 (108309741): cyclin-dependent kinase 4 [K02089; EC 2.7.11.22]
  108313247: cyclin-dependent kinase 4-like [K02089; EC 2.7.11.22]
  CDK6 (108309877): cyclin-dependent kinase 6 isoform X1 [K02091; EC 2.7.11.22]
  BAD (108310302): bcl2-associated agonist of cell death isoform X1 [K02158]
  BAX (108283911): apoptosis regulator BAX [K02159]
  108287107: apoptosis regulator BAX [K02159]
  PIK3R2 (108284538): phosphatidylinositol 3-kinase regulatory subunit beta [K02649]
  PIK3R1 (108295514): phosphatidylinositol 3-kinase regulatory subunit alpha isoform X1 [K02649]
  PIK3R3 (108312772): phosphatidylinositol 3-kinase regulatory subunit gamma isoform X1 [K02649]
  HRAS (108288791): GTPase HRas isoform X1 [K02833]
  POLK (108303724): DNA polymerase kappa isoform X1 [K03511; EC 2.7.7.7]
  EGF (108290027): pro-epidermal growth factor isoform X1 [K04357]
  FGF3 (108294131): fibroblast growth factor 3 [K04358]
  FGF4 (108294146): fibroblast growth factor 4 [K04358]
  FGF22 (108297500): fibroblast growth factor 22 isoform X1 [K04358]
  FGF16 (108298112): fibroblast growth factor 16 [K04358]
  FGF5 (108305527): fibroblast growth factor 5 isoform X1 [K04358]
  FGF8 (108306328): fibroblast growth factor 8 isoform X1 [K04358]
  FGF10 (108307737): fibroblast growth factor 10 [K04358]
  FGF20 (108311978): fibroblast growth factor 20 [K04358]
  FGF7 (108314807): fibroblast growth factor 7 [K04358]
  FGF6 (108316319): fibroblast growth factor 6 [K04358]
  FGF18 (108317321): fibroblast growth factor 18 isoform X1 [K04358]
  FGF9 (108317559): fibroblast growth factor 9 [K04358]
  FGF17 (108318544): fibroblast growth factor 17 isoform X1 [K04358]
  PDGFA (108289011): platelet-derived growth factor subunit A isoform X1 [K04359]
  EGFR (108294535): epidermal growth factor receptor isoform X1 [K04361; EC 2.7.10.1]
  FGFR1 (108309970): fibroblast growth factor receptor 1 isoform X2 [K04362; EC 2.7.10.1]
  PDGFRA (108312367): platelet-derived growth factor receptor alpha [K04363; EC 2.7.10.1]
  BRAF (108283419): serine/threonine-protein kinase B-raf isoform X1 [K04365; EC 2.7.11.1]
  RAF1 (108284634): RAF proto-oncogene serine/threonine-protein kinase isoform X1 [K04366; EC 2.7.11.1]
  108282680: dual specificity mitogen-activated protein kinase kinase 1-like [K04368; EC 2.7.12.2]
  MAP2K2 (108288453): dual specificity mitogen-activated protein kinase kinase 2 [K04369; EC 2.7.12.2]
  MAPK1 (108296197): mitogen-activated protein kinase 1 [K04371; EC 2.7.11.24]
  MAPK3 (108296669): mitogen-activated protein kinase 3 [K04371; EC 2.7.11.24]
  GADD45B (108288511): growth arrest and DNA damage-inducible protein GADD45 beta [K04402]
  GADD45G (108304315): growth arrest and DNA damage-inducible protein GADD45 gamma [K04402]
  GADD45A (108307085): growth arrest and DNA damage-inducible protein GADD45 alpha [K04402]
  TP53 (108306559): cellular tumor antigen p53 isoform X1 [K04451]
  AKT2 (108285792): RAC-beta serine/threonine-protein kinase isoform X1 [K04456; EC 2.7.11.1]
  AKT1 (108287186): RAC-alpha serine/threonine-protein kinase [K04456; EC 2.7.11.1]
  AKT3 (108306856): RAC-gamma serine/threonine-protein kinase isoform X1 [K04456; EC 2.7.11.1]
  CCND1 (108294139): G1/S-specific cyclin-D1 [K04503]
  IGF1R (108294997): insulin-like growth factor 1 receptor [K05087; EC 2.7.10.1]
  PDGFRB (108306401): platelet-derived growth factor receptor beta [K05089; EC 2.7.10.1]
  MET (108308984): hepatocyte growth factor receptor isoform X1 [K05099; EC 2.7.10.1]
  PDGFC (108302426): platelet-derived growth factor C isoform X1 [K05450]
  PDGFD (108315446): platelet-derived growth factor D [K05450]
  IGF1 (108294842): insulin-like growth factor I isoform X2 [K05459]
  HGF (108300342): hepatocyte growth factor isoform X2 [K05460]
  CDH1 (108311694): cadherin-1 [K05689]
  RB1 (108309540): retinoblastoma-associated protein isoform X1 [K06618]
  E2F3 (108314944): transcription factor E2F3 isoform X3 [K06620]
  CDKN2A (108316279): cyclin-dependent kinase inhibitor 2A isoform X2 [K06621]
  CDKN1A (108299987): cyclin-dependent kinase inhibitor 1 [K06625]
  MDM2 (108300229): E3 ubiquitin-protein ligase Mdm2 isoform X1 [K06643; EC 2.3.2.27]
  KRAS (108300272): GTPase KRas isoform X2 [K07827]
  108289201: GTPase NRas-like [K07828]
  NRAS (108301162): GTPase NRas isoform X2 [K07828]
  ARAF (108295532): serine/threonine-protein kinase A-Raf isoform X1 [K08845; EC 2.7.11.1]
  E2F2 (108308638): transcription factor E2F2 [K09389]
  MITF (108314073): microphthalmia-associated transcription factor isoform X1 [K09455]
  DDB2 (108304850): DNA damage-binding protein 2 isoform X1 [K10140]
  BAK1 (108300037): bcl-2 homologous antagonist/killer [K14021]
  PDGFB (108315299): platelet-derived growth factor subunit B isoform X1 [K17386]
  E2F1 (108292968): transcription factor E2F1 [K17454]
  FGF1 (108307097): fibroblast growth factor 1 isoform X1 [K18496]
  FGF2 (108304180): fibroblast growth factor 2 [K18497]
  FGF23 (108316317): fibroblast growth factor 23 [K22428]
  FGF21 (108283895): fibroblast growth factor 21 [K22429]
  FGF19 (108294129): fibroblast growth factor 19 [K22603]

Name of this pathway: Melanoma - Cebus imitator (Panamanian white-faced capuchin)
KEGG pathway cimi05218
Class: Human Diseases > Cancer: specific types
